# Ubiquinone and other terpenoid-quinone biosynthesis - Comamonas serinivorans
KEGG pathway cser00130
Organism: Comamonas serinivorans (Prokaryotes > Bacteria > Betaproteobacteria > Comamonas)
Projected from a reference pathway through KEGG orthologs, so not all of it need apply to this organism.
Class: Metabolism > Metabolism of cofactors and vitamins

Ubiquinone (UQ), also called coenzyme Q, and plastoquinone (PQ) are electron carriers in oxidative phosphorylation and photosynthesis, respectively. The quinoid nucleus of ubiquinone is derived from the shikimate pathway; 4-hydroxybenzoate is directly formed from chorismate in bacteria, while it can be formed from either chorismate or tyrosine in yeast. The following biosynthesis of terpenoid moiety involves reactions of prenylation, decarboxylation, and three hydroxylations alternating with three methylations. The order of these reactions are somewhat different between bacteria and yeast. Phylloquinone (vitamin K1), menaquinone (vitamin K2), and tocopherol (vitamin E) are fat-soluble vitamins. Phylloquinone is a compound present in all photosynthetic plants serving as a cofactor for photosystem I-mediated electron transport. Menaquinone is an obligatory component of the electron-transfer pathway in bacteria.

## Ubiquinone biosynthesis, prokaryotes, chorismate (+ polyprenyl-PP) => ubiquinol (module M00117, partly present)
Step 1: Chorismate <=> 4-Hydroxybenzoate. 4-Hydroxybenzoate + Pyruvate <=> Chorismate (R01302, EC 4.1.3.40). Catalysed by chorismate lyase / 3-hydroxybenzoate synthase: CCO03_04245.
Step 2: 4-Hydroxybenzoate + all-trans-Polyprenyl diphosphate => 4-Hydroxy-3-polyprenylbenzoate. all-trans-Polyprenyl diphosphate + 4-Hydroxybenzoate <=> 4-Hydroxy-3-polyprenylbenzoate + Diphosphate (R05000, EC 2.5.1.39). Catalysed by 4-hydroxybenzoate polyprenyltransferase: CCO03_18525.
Step 3: 4-Hydroxy-3-polyprenylbenzoate => 2-Polyprenylphenol. Reaction R04985. No gene is listed for this step.
Step 4: 2-Polyprenylphenol => 2-Polyprenyl-6-hydroxyphenol. Reaction R08768. No gene is listed for this step.
Step 5: 2-Polyprenyl-6-hydroxyphenol => 2-Polyprenyl-6-methoxyphenol. 2-Polyprenyl-6-hydroxyphenol + S-Adenosyl-L-methionine <=> 2-Polyprenyl-6-methoxyphenol + S-Adenosyl-L-homocysteine (R08769, EC 2.1.1.222). Catalysed by 2-polyprenyl-6-hydroxyphenyl methylase / 3-demethylubiquinone-9 3-methyltransferase: CCO03_17190.
Step 6: 2-Polyprenyl-6-methoxyphenol => 2-Methoxy-6-all-trans-polyprenyl-1,4-benzoquinol. Reaction R12658. No gene is listed for this step.
Step 7: 2-Methoxy-6-all-trans-polyprenyl-1,4-benzoquinol => 5-Methoxy-2-methyl-3-(all-trans-polyprenyl)benzene-1,4-diol. S-Adenosyl-L-methionine + 2-Methoxy-6-all-trans-polyprenyl-1,4-benzoquinol <=> S-Adenosyl-L-homocysteine + 5-Methoxy-2-methyl-3-(all-trans-polyprenyl)benzene-1,4-diol (R09737, EC 2.1.1.201). Catalysed by demethylmenaquinone methyltransferase / 2-methoxy-6-polyprenyl-1,4-benzoquinol methylase: CCO03_06970, CCO03_15985.
Step 8: 5-Methoxy-2-methyl-3-(all-trans-polyprenyl)benzene-1,4-diol => 3-Demethylubiquinol. 5-Methoxy-2-methyl-3-(all-trans-polyprenyl)benzene-1,4-diol + Reduced acceptor + Oxygen <=> 3-Demethylubiquinol + Acceptor + H2O (R12067, EC 1.14.99.60). Catalysed by 3-demethoxyubiquinol 3-hydroxylase: CCO03_17755.
Step 9: 3-Demethylubiquinol => Ubiquinol. S-Adenosyl-L-methionine + 3-Demethylubiquinol <=> S-Adenosyl-L-homocysteine + Ubiquinol (R12657, EC 2.1.1.64). Catalysed by 2-polyprenyl-6-hydroxyphenyl methylase / 3-demethylubiquinone-9 3-methyltransferase: CCO03_17190.

## Further reactions
- Chorismate <=> Isochorismate (R01717, EC 5.4.4.2). Catalysed by isochorismate synthase: CCO03_15455.
- Demethylmenaquinol => Menaquinol. Demethylmenaquinol + S-Adenosyl-L-methionine <=> Menaquinol + S-Adenosyl-L-homocysteine (R09736, EC 2.1.1.163). Catalysed by demethylmenaquinone methyltransferase / 2-methoxy-6-polyprenyl-1,4-benzoquinol methylase: CCO03_06970, CCO03_15985.
- Links 2-Polyprenyl-3-methyl-6-methoxy-1,4-benzoquinone and 2-Polyprenyl-3-methyl-5-hydroxy-6-methoxy-1,4-benzoquinone. 2-Polyprenyl-3-methyl-6-methoxy-1,4-benzoquinone + Reduced acceptor + Oxygen <=> 2-Polyprenyl-3-methyl-5-hydroxy-6-methoxy-1,4-benzoquinone + Acceptor + H2O (R08775, EC 1.14.13.-). Catalysed by 3-demethoxyubiquinol 3-hydroxylase: CCO03_17755.
- 3-(4-Hydroxyphenyl)pyruvate => Homogentisate. 3-(4-Hydroxyphenyl)pyruvate + Oxygen <=> Homogentisate + CO2 (R02521, EC 1.13.11.27). Catalysed by 4-hydroxyphenylpyruvate dioxygenase: CCO03_05660.
- 2-Polyprenyl-6-methoxy-1,4-benzoquinone + S-Adenosyl-L-methionine <=> 2-Polyprenyl-3-methyl-6-methoxy-1,4-benzoquinone + S-Adenosyl-L-homocysteine (R08774). Catalysed by demethylmenaquinone methyltransferase / 2-methoxy-6-polyprenyl-1,4-benzoquinol methylase: CCO03_06970, CCO03_15985.

## Compounds on the reference map, across all species
L-Tyrosine; 4-Hydroxybenzoate; p-Coumaroyl-CoA; Chorismate; Geranyl diphosphate; Geranylgeranyl diphosphate; Ubiquinol; Ubiquinone; trans-Cinnamate; Homogentisate; 4-Coumarate; Menaquinone; Isochorismate; 3-(4-Hydroxyphenyl)pyruvate; Phylloquinone; alpha-Tocopherol; gamma-Tocopherol; 2-Succinylbenzoate; 4-Hydroxybenzoyl-CoA; 2-Succinylbenzoyl-CoA; Phylloquinol; 1,4-Dihydroxy-2-naphthoate; (R)-3-(4-Hydroxyphenyl)lactate; 4-(beta-D-Glucosyloxy)benzoate; all-trans-Nonaprenyl diphosphate; Phytyl diphosphate; 2-Polyprenylphenol; (1R,6R)-6-Hydroxy-2-succinylcyclohexa-2,4-diene-1-carboxylate; Menaquinol; all-trans-Polyprenyl diphosphate; 4-Hydroxy-3-polyprenylbenzoate; Vitamin K1 epoxide; Spirodilactone; Geranylhydroquinone; 2-Phytyl-1,4-naphthoquinone; delta-Tocopherol; beta-Tocopherol; alpha-Tocotrienol; beta-Tocotrienol; gamma-Tocotrienol; delta-Tocotrienol; 1,4-Dihydroxy-2-naphthoyl-CoA; 2-Methyl-6-phytylquinol; 2,3-Dimethyl-5-phytylquinol; 2-Succinyl-5-enolpyruvyl-6-hydroxy-3-cyclohexene-1-carboxylate; Plastoquinol-9; Futalosine; Dehypoxanthine futalosine; Cyclic dehypoxanthine futalosine; 1,4-Dihydroxy-6-naphthoate; Shikonin; 2-Polyprenyl-6-hydroxyphenol; 2-Polyprenyl-6-methoxyphenol; 3,4-Dihydroxy-5-polyprenylbenzoate; 3-Methoxy-4-hydroxy-5-polyprenylbenzoate; 2-Polyprenyl-3-methyl-6-methoxy-1,4-benzoquinone; 2-Polyprenyl-3-methyl-5-hydroxy-6-methoxy-1,4-benzoquinone; 2-Methyl-6-solanyl-1,4-benzoquinol; Geranyl-hydroxybenzoate; 3''-Hydroxy-geranylhydroquinone; Deoxyshikonin; Dihydroechinofuran; Dihydroshikonofuran; Demethylmenaquinol; 2-Methoxy-6-all-trans-polyprenyl-1,4-benzoquinol; 5-Methoxy-2-methyl-3-(all-trans-polyprenyl)benzene-1,4-diol; 2,3-Epoxymenaquinone; 6-Geranylgeranyl-2-methylbenzene-1,4-diol; 6-Geranylgeranyl-2,3-dimethylbenzene-1,4-diol; 3-[(1-Carboxyvinyl)oxy]benzoate; 6-Amino-6-deoxyfutalosine; Demethylphylloquinol; 3-Demethylubiquinol; 2-Carboxy-1,4-naphthoquinone

## Related pathways
- Oxidative phosphorylation; Phenylalanine, tyrosine and tryptophan biosynthesis; Terpenoid backbone biosynthesis
